Organism: Alloalcanivorax dieselolei B5, genome GCF_000300005.1 (Gammaproteobacteria); 10 of 12 orthologous groups of one pathway present.

- ModA, ABC-type molybdate transport system, periplasmic component (COG0725): B5T_RS12000 (WP_014994774.1, 242 aa)
- ModB, ABC-type molybdate transport system, permease component (COG4149): B5T_RS11995 (WP_014994773.1, 225 aa)
- ModC, ABC-type molybdate transport system, ATPase component (COG4148): B5T_RS11990 (WP_014994772.1, 348 aa)
- MoaA, GTP 3',8-cyclase MoaA (COG2896; EC 4.1.99.22): B5T_RS02955 (WP_014992970.1, 334 aa), B5T_RS14045 (WP_014995178.1, 333 aa)
  GTP + AH2 + S-adenosyl-L-methionine = (8S)-3',8-cyclo-7,8-dihydroguanosine 5'-triphosphate + 5'-deoxyadenosine + L-methionine + A + H(+)
- MoaC, Molybdenum cofactor biosynthesis enzyme MoaC (COG0315; EC 4.6.1.17): B5T_RS02970 (WP_014992972.1, 309 aa)
  (8S)-3',8-cyclo-7,8-dihydroguanosine 5'-triphosphate = cyclic pyranopterin phosphate + diphosphate
- MoaE, Molybdopterin synthase catalytic subunit MoaE (COG0314; EC 2.8.1.12): B5T_RS02965 (WP_051015438.1, 175 aa), B5T_RS14035 (WP_051015486.1, 163 aa)
  2 [molybdopterin-synthase sulfur-carrier protein]-C-terminal-Gly-aminoethanethioate + cyclic pyranopterin phosphate + H2O = molybdopterin + 2 [molybdopterin-synthase sulfur-carrier protein]-C-terminal Gly-Gly + 2 H(+)
- MobA, Molybdopterin-guanine dinucleotide biosynthesis protein A (COG0746; EC 2.7.7.77): B5T_RS02950 (WP_014992969.1, 197 aa)
  Mo-molybdopterin + GTP + H(+) = Mo-molybdopterin guanine dinucleotide + diphosphate
- ThiF, Molybdopterin biosynthesis adenylyltransferase (COG0476; EC 2.7.7.80): B5T_RS17890 (WP_014995949.1, 253 aa)
  [molybdopterin-synthase sulfur-carrier protein]-C-terminal Gly-Gly + ATP + H(+) = [molybdopterin-synthase sulfur-carrier protein]-C-terminal Gly-Gly-AMP + diphosphate
- MoeA, Molybdopterin Mo-transferase (COG0303; EC 2.10.1.1): B5T_RS02975 (WP_014992973.1, 411 aa)
  adenylyl-molybdopterin + molybdate = Mo-molybdopterin + AMP + H(+)
- MoaB, Molybdopterin adenylyltransferase MoaB/MogA (COG0521; EC 2.7.7.75): B5T_RS02970 (WP_014992972.1, 309 aa)
  molybdopterin + ATP + H(+) = adenylyl-molybdopterin + diphosphate
Not found in this genome: MoaD (COG1977), MobB (COG1763)

Pathway or system: Molybdopterin biosynthesis.
